Coenzyme A biosynthesis in Achromobacter pulmonis

Class: Cofactor biosynthesis. Proteins placed by automatic annotation (unreviewed entries).

Sub-pathway: CoA from (R)-pantothenate
Step 1 of 5: pantothenate kinase (EC 2.7.1.33). Genes: coaX (C1I89_25155, A0A2N8KCE5), coaX (LMG26788_02833, A0A6S7D4D5)
  (R)-pantothenate + ATP = (R)-4'-phosphopantothenate + ADP + H(+) [RHEA:16373]
Step 3 of 5: phosphopantothenoylcysteine decarboxylase (EC 4.1.1.36); phosphopantothenate--cysteine ligase (CTP) (EC 6.3.2.5). Genes: coaBC (C1I89_07340, A0A2N8KKR6), coaBC (LMG26788_01868, A0A6S7CLM9)
  N-[(R)-4-phosphopantothenoyl]-L-cysteine + H(+) = (R)-4'-phosphopantetheine + CO2 [RHEA:16793]
  (R)-4'-phosphopantothenate + L-cysteine + CTP = N-[(R)-4-phosphopantothenoyl]-L-cysteine + CMP + diphosphate + H(+) [RHEA:19397]
Step 4 of 5: pantetheine-phosphate adenylyltransferase (EC 2.7.7.3). Genes: coaD (C1I89_17780, A0A2N8KHD1), coaD (LMG26788_01429, A0A6S7CSF7)
  (R)-4'-phosphopantetheine + ATP + H(+) = 3'-dephospho-CoA + diphosphate [RHEA:19801]
Step 5 of 5: dephospho-CoA kinase (EC 2.7.1.24). Genes: coaE (C1I89_28810, A0A2N8KAB4), coaE (LMG26788_00893, A0A6S7DRD4)
  3'-dephospho-CoA + ATP = ADP + CoA + H(+) [RHEA:18245]
